# Ribosome biogenesis in eukaryotes - Iamia sp. SCSIO 61187
KEGG pathway iam03008
Organism: Iamia sp. SCSIO 61187 (Prokaryotes > Bacteria > Actinomycetota > Iamia)
The steps and any description are KEGG's general ones. This genome's genes are matched to them by orthology.
Class: Genetic Information Processing > Translation

Genes:
* rnc (HC251_18035): ribonuclease III [K03685; EC 3.1.26.3]
* orn (HC251_23120): oligoribonuclease [K13288; EC 3.1.-.-]
* HC251_15450: hypothetical protein [K07178; EC 2.7.11.1]
